Fatty acid beta-oxidation in Pseudobacillus wudalianchiensis

Class: Lipid metabolism. Proteins placed by automatic annotation (unreviewed entries).

Member: 3-hydroxyacyl-CoA dehydrogenase (EC 1.1.1.35). Genes: A8F95_16400 (A0A1B9ABY2)
  a (3S)-3-hydroxyacyl-CoA + NAD(+) = a 3-oxoacyl-CoA + NADH + H(+) [RHEA:22432]
